7,8-dihydroneopterin triphosphate biosynthesis in Ligilactobacillus araffinosus DSM 20653

Class: Cofactor biosynthesis. Proteins placed by automatic annotation (unreviewed entries).

Sub-pathway: 7,8-dihydroneopterin triphosphate from GTP
Step 1 of 1: GTP cyclohydrolase I (EC 3.5.4.16). Genes: folE (FC64_GL001250, A0A0R1ZCK3)
  GTP + H2O = 7,8-dihydroneopterin 3'-triphosphate + formate + H(+) [RHEA:17473]
